A KEGG organism pathway
Organism: Borrelia coriaceae (Prokaryotes > Bacteria > Spirochaetota > Borrelia)
Derived from the reference map by orthology, which does not show that the pathway is active here.
Only part of this genome's gene assignments is listed here.

Reactions:
- Carbamoyl phosphate => L-Citrulline. Carbamoyl phosphate + L-Ornithine <=> Orthophosphate + L-Citrulline (R01398, EC 2.1.3.3). Catalysed by ornithine carbamoyltransferase: argF (bcCo53_000851).
- Ammonia <=> Carbamoyl phosphate. ATP + Ammonia + HCO3- <=> ADP + Carbamoyl phosphate + H2O (R00150, EC 2.7.2.2). Catalysed by carbamate kinase: arcC (bcCo53_000853).
- L-Arginine <=> L-Citrulline. L-Arginine + H2O <=> L-Citrulline + Ammonia (R00552, EC 3.5.3.6). Catalysed by arginine deiminase: arcA (bcCo53_000850).

This pathway is Arginine biosynthesis - Borrelia coriaceae.
KEGG pathway bcoi00220
Class: Metabolism > Amino acid metabolism
